Organism: Oryza sativa ssp. japonica
Source: MapMan bin assignment (PLAZA 5.0)

Genes assigned to this bin (2):
- LOC4335881 (protein disulfide isomerase-like 5-2)
- LOC4329624 (protein disulfide isomerase-like 5-3)

MapMan bin: Protein modification > cysteine disulfide formation > endoplasmic reticulum > protein disulfide isomerase (PDI-B)
Identifier: 18.12.1.3
Parent bin: Protein modification > cysteine disulfide formation > endoplasmic reticulum
